AMP biosynthesis via de novo pathway in Anaplasma ovis str. Haibei

Class: Purine metabolism. Proteins placed by automatic annotation (unreviewed entries).

Sub-pathway: AMP from IMP
Step 1 of 2: adenylosuccinate synthase (EC 6.3.4.4). Genes: purA (AOV_03080, A0A2Z2LCQ4)
  IMP + L-aspartate + GTP = N(6)-(1,2-dicarboxyethyl)-AMP + GDP + phosphate + 2 H(+) [RHEA:15753]
Step 2 of 2: adenylosuccinate lyase (EC 4.3.2.2). Genes: AOV_01230 (A0A2Z2LEN7)
  N(6)-(1,2-dicarboxyethyl)-AMP = fumarate + AMP [RHEA:16853]
  (2S)-2-[5-amino-1-(5-phospho-beta-D-ribosyl)imidazole-4-carboxamido]succinate = 5-amino-1-(5-phospho-beta-D-ribosyl)imidazole-4-carboxamide + fumarate [RHEA:23920]
